A KEGG organism pathway
Organism: Podospora pseudocomata (Eukaryotes > Fungi > Ascomycetes > Sordariomycetes)
Projected from a reference pathway through KEGG orthologs, so not all of it need apply to this organism.

Genes:
* QC762_206050 (87907409): uncharacterized protein [K18723]
* DBP5 (87906956): RNA helicase required for poly(A+) mRNA export [K18655; EC 5.6.2.7]
* GLE2 (87907803): RNA export factor gle2 [K14298]
* QC762_708300 (87913581): hypothetical protein [K14298]
* QC762_409030 (87910266): hypothetical protein [K14297]
* rna1 (87905230): Ran GAP Rna1 [K14319]
* hus5 (87907785): SUMO conjugating enzyme Hus5 [K10577]
* QC762_113560 (87905682): uncharacterized protein [K14303]
* SEC13 (87910100): GTPase-activating protein S13 [K14004]
* NUP84 (87905587): Nucleoporin nup84 [K14301]
* QC762_402490 (87909601): hypothetical protein [K14300]
* ALG7_1 (87908546): tunicamycin resistance protein [K14299]
* QC762_508755 (87911197): hypothetical protein [K25129]
* NSP1 (87905107): FG-nucleoporin nsp1 [K14306]
* NUP49 (87908431): Nucleoporin nup49/NSP49 (Nuclear pore protein nup49/NSP49) [K14307]
* NUP57 (87906552): Nucleoporin nup57 [K14308]
* QC762_707590 (87913508): hypothetical protein [K14310]
* QC762_710900 (87913846): hypothetical protein [K14311]
* QC762_606590 (87912253): hypothetical protein [K14312]
* NIC96_2 (87908873): nuclear pore complex subunit [K14309]
* QC762_309200 (87909122): hypothetical protein [K14315]
* QC762_506100 (87910938): hypothetical protein [K18725]
* QC762_211440 (87907949): uncharacterized protein [K18724]
* POM33 (87912553): Transmembrane nucleoporin [K20724]
* MLP1 (87910095): Protein mlp1 [K09291]
* cut15 (87907116): Importin subunit alpha-1 [K15042]
* kap95 (87906309): karyopherin Kap95 [K14293]
* QC762_203610 (87907163): uncharacterized protein [K18752]
* MTR10 (87906620): Nuclear import receptor [K15436]
* QC762_405040 (87909867): hypothetical protein [K20221]
* PSE1 (87910942): importin subunit beta-3 [K20222]
* NMD5 (87906421): Nonsense-mediated mRNA decay protein 5 [K20223]
* QC762_600800 (87911683): hypothetical protein [K20224]
* QC762_102730 (87904568): uncharacterized protein [K25201]
* CSE1 (87907934): importin-alpha export receptor [K18423]
* LOS1 (87913801): pre-tRNA nuclear export protein [K14288]
* GSP1 (87905042): GTP-binding nuclear protein gsp1/Ran [K07936]
* TEF-1 (87906316): translation elongation factor EF-1 alpha [K03231]
* cbc1 (87907896): Nuclear cap-binding protein subunit 1 [K12882]
* CBC2 (87913016): nuclear cap binding complex subunit [K12883]
* NMD3_2 (87903045): ribosome-binding protein [K07562]
* QC762_101890 (87904484): uncharacterized protein [K12876]
* MNH1 (87911698): Protein mago nashi [K12877]
* FAL1 (87907508): RNA helicase [K13025; EC 5.6.2.7]
* QC762_705890 (87913348): hypothetical protein [K14324]
* QC762_610870 (87912674): hypothetical protein [K14325]
* YRA1_1 (87903195): RNA-binding RNA annealing protein [K12881]
* QC762_110450 (87905376): uncharacterized protein [K12881]
* NAM7 (87907782): ATP-dependent RNA helicase [K14326; EC 5.6.2.5, 5.6.2.3]
* NMD2 (87908628): mRNA decay protein [K14327]
* QC762_604820 (87912086): hypothetical protein [K14328]
* MEX67 (87905567): nuclear mRNA export, poly(A)+RNA binding protein [K14284]
* QC762_209450 (87907757): uncharacterized protein [K14285]
* SUB2_1 (87902551): Suppressor of the cold-sensitive snRNP biogenesis mutant brr1-1 [K12812; EC 5.6.2.7]
* QC762_0001730 (87902241): uncharacterized protein [K13171]
* QC762_102180 (87904510): uncharacterized protein [K14294]
* QC762_711190 (87913876): hypothetical protein [K12878]
* RLR1 (87906651): THO2 plays a role in transcriptional elongation [K12879]
* QC762_102980 (87904586): uncharacterized protein [K13174]
* QC762_113840 (87905715): uncharacterized protein [K12880]

The pathway described above: Nucleocytoplasmic transport - Podospora pseudocomata
KEGG pathway ppsd03013
Class: Genetic Information Processing > Translation

The exchange of molecules between the nucleus and cytoplasm is mediated through nuclear pore complexes (NPCs) embedded in the nuclear envelope. The NPC is composed of highly conserved, distinct structural modules: the inner pore ring, the cytoplasmic and nuclear rings as well as the cytoplasmic filaments and the nuclear basket. Nuclear transport receptors (e.g. importins and exportins) mediate translocation of cargos through the NPC. Cargo proteins harbouring a nuclear export signal (NES) bind to exportins and Ran-GTP to form an export complex in the nucleoplasm. Nuclear export of bulk mRNA is provided by the non-karyopherin transport proteins TAP-p15 in a Ran-GTP-independent manner. Several EJC factors are known to function in mRNA export.
